Pentose and glucuronate interconversions - Priestia filamentosa
KEGG pathway beo00040
Organism: Priestia filamentosa (Prokaryotes > Bacteria > Bacilli > Priestia)
Genes are placed on KEGG's reference pathway by orthology. The organism may not use every step.
Class: Metabolism > Carbohydrate metabolism

## Glucuronate degradation, glucuronate => pyruvate + glyceraldehyde-3P (module M00061, complete in this genome)
1) D-Glucuronate <=> D-Fructuronate (R01482, EC 5.3.1.12). Catalysed by glucuronate isomerase: BEH_05675, BEH_14615.
2) D-Fructuronate <=> D-Mannonate. D-Mannonate + NAD+ <=> D-Fructuronate + NADH + H+ (R02454, EC 1.1.1.57). Catalysed by fructuronate reductase: BEH_14610.
3) D-Mannonate <=> 2-Dehydro-3-deoxy-D-gluconate. D-Mannonate <=> 2-Dehydro-3-deoxy-D-gluconate + H2O (R05606, EC 4.2.1.8). Catalysed by mannonate dehydratase: BEH_14625.
4) 2-Dehydro-3-deoxy-D-gluconate <=> 2-Dehydro-3-deoxy-6-phospho-D-gluconate. ATP + 2-Dehydro-3-deoxy-D-gluconate <=> ADP + 2-Dehydro-3-deoxy-6-phospho-D-gluconate (R01541, EC 2.7.1.45). Catalysed by 2-dehydro-3-deoxygluconokinase: BEH_04060, BEH_08925, BEH_11060, BEH_12955.
5) 2-Dehydro-3-deoxy-6-phospho-D-gluconate <=> Pyruvate + D-Glyceraldehyde 3-phosphate. 2-Dehydro-3-deoxy-6-phospho-D-gluconate <=> D-Glyceraldehyde 3-phosphate + Pyruvate (R05605, EC 4.1.2.14). Catalysed by 2-dehydro-3-deoxyphosphogluconate aldolase / (4S)-4-hydroxy-2-oxoglutarate aldolase: BEH_05725, BEH_08920, BEH_11065.

## Galacturonate degradation, bacteria, galacturonate => pyruvate + glyceraldehyde-3P (module M00631, complete in this genome)
1) D-Galacturonate <=> D-Tagaturonate (R01983, EC 5.3.1.12). Catalysed by glucuronate isomerase: BEH_05675, BEH_14615.
2) D-Tagaturonate => D-Altronate. D-Altronate + NAD+ <=> D-Tagaturonate + NADH + H+ (R02555, EC 1.1.1.58). Catalysed by tagaturonate reductase: BEH_05690.
3) D-Altronate => 2-Dehydro-3-deoxy-D-gluconate. D-Altronate <=> 2-Dehydro-3-deoxy-D-gluconate + H2O (R01540, EC 4.2.1.7). Catalysed by altronate hydrolase: BEH_05695; altronate dehydratase small subunit: BEH_13435; altronate dehydratase large subunit: BEH_13430, BEH_13440.
4) 2-Dehydro-3-deoxy-D-gluconate <=> 2-Dehydro-3-deoxy-6-phospho-D-gluconate. Reaction R01541 (BEH_04060, BEH_08925, BEH_11060, BEH_12955), as in step 4 of module M00061.
5) 2-Dehydro-3-deoxy-6-phospho-D-gluconate <=> Pyruvate + D-Glyceraldehyde 3-phosphate. Reaction R05605 (BEH_05725, BEH_08920, BEH_11065), as in step 5 of module M00061.

## Further reactions
- UDP-glucose <=> UDP-glucuronate. UDP-glucose + H2O + 2 NAD+ <=> UDP-glucuronate + 2 NADH + 2 H+ (R00286, EC 1.1.1.22). Catalysed by UDPglucose 6-dehydrogenase: BEH_23285.
- Xylitol <=> D-Xylulose. Xylitol + NAD+ <=> D-Xylulose + NADH + H+ (R01896, EC 1.1.1.14). Catalysed by L-iditol 2-dehydrogenase: BEH_00910.
- D-Xylulose <=> D-Xylulose 5-phosphate. ATP + D-Xylulose <=> ADP + D-Xylulose 5-phosphate (R01639, EC 2.7.1.17). Catalysed by xylulokinase: BEH_02415, BEH_10435.
- Pectin => Pectate. Pectin + n H2O <=> n Methanol + Pectate (R02362, EC 3.1.1.11). Catalysed by pectinesterase: BEH_10445.
- D-Glucose 1-phosphate => UDP-glucose. UTP + D-Glucose 1-phosphate <=> Diphosphate + UDP-glucose (R00289, EC 2.7.7.9). Catalysed by UTP--glucose-1-phosphate uridylyltransferase: BEH_04470, BEH_09785, BEH_23290.
- 3-Dehydro-L-gulonate => 3-Dehydro-L-gulonate 6-phosphate. 3-Dehydro-L-gulonate + ATP <=> 3-Dehydro-L-gulonate 6-phosphate + ADP (R07127, EC 2.7.1.53). Catalysed by L-xylulokinase: BEH_11120.
- L-Xylulose <=> L-Xylulose 5-phosphate. ATP + L-Xylulose <=> ADP + L-Xylulose 5-phosphate (R01901, EC 2.7.1.53). Catalysed by L-xylulokinase: BEH_11120.
- L-Xylulose <=> L-Xylulose 1-phosphate. ATP + L-Xylulose <=> ADP + L-Xylulose 1-phosphate (R01902, EC 2.7.1.5). Catalysed by rhamnulokinase: BEH_08950.
- L-Xylulose 1-phosphate <=> Glycerone phosphate + Glycolaldehyde (R01785, EC 4.1.2.19). Catalysed by rhamnulose-1-phosphate aldolase: BEH_08995.
- D-Xylonate <=> 2-Dehydro-3-deoxy-D-xylonate. D-Xylonate <=> 2-Dehydro-3-deoxy-D-xylonate + H2O (R02429, EC 4.2.1.82). Catalysed by xylonate dehydratase: BEH_11895.
- 2-Dehydro-3-deoxy-D-xylonate <=> Pyruvate. 2-Dehydro-3-deoxy-D-xylonate <=> Pyruvate + Glycolaldehyde (R01782, EC 4.1.2.28). Catalysed by 2-dehydro-3-deoxy-D-pentonate aldolase: BEH_10570.
- 2-Dehydro-3-deoxy-D-xylonate => 2,5-Dioxopentanoate. 2-Dehydro-3-deoxy-D-xylonate <=> 2,5-Dioxopentanoate + H2O (R09186, EC 4.2.1.141). Catalysed by 2-dehydro-3-deoxy-D-arabinonate dehydratase: BEH_11885.
- 2,5-Dioxopentanoate => 2-Oxoglutarate. 2,5-Dioxopentanoate + NAD+ + H2O <=> 2-Oxoglutarate + NADH + H+ (R11768, EC 1.2.1.-). Catalysed by alpha-ketoglutaric semialdehyde dehydrogenase: BEH_09680, BEH_11880, BEH_14555.
- D-Xylose <=> D-Xylulose (R01432, EC 5.3.1.5). Catalysed by xylose isomerase: BEH_10420.
- Pectate => 4-(4-Deoxy-alpha-D-gluc-4-enuronosyl)-D-galacturonate. Pectate <=> 4-(4-Deoxy-alpha-D-gluc-4-enuronosyl)-D-galacturonate + Pectate (R02361, EC 4.2.2.2). Catalysed by pectate lyase: BEH_10455.
- 5-Dehydro-4-deoxy-D-glucuronate <=> (4S)-4,6-Dihydroxy-2,5-dioxohexanoate (R04383, EC 5.3.1.17). Catalysed by 4-deoxy-L-threo-5-hexosulose-uronate ketol-isomerase: BEH_05720, BEH_08930.
- 2-Dehydro-3-deoxy-D-gluconate <=> (4S)-4,6-Dihydroxy-2,5-dioxohexanoate. 2-Dehydro-3-deoxy-D-gluconate + NAD+ <=> (4S)-4,6-Dihydroxy-2,5-dioxohexanoate + NADH + H+ (R01542, EC 1.1.1.127). Catalysed by 2-dehydro-3-deoxy-D-gluconate 5-dehydrogenase: BEH_05715, BEH_08935.
- D-Ribulose 5-phosphate <=> D-Xylulose 5-phosphate (R01529, EC 5.1.3.1). Catalysed by ribulose-phosphate 3-epimerase: BEH_18415, BEH_25925.
- D-Ribulose <=> D-Ribulose 5-phosphate. ATP + D-Ribulose <=> ADP + D-Ribulose 5-phosphate (R01526, EC 2.7.1.16). Catalysed by ribulokinase: BEH_25615.
- L-Arabinose <=> L-Ribulose (R01761, EC 5.3.1.4). Catalysed by L-arabinose isomerase: BEH_15445.
- L-Ribulose <=> L-Ribulose 5-phosphate. ATP + L-Ribulose <=> ADP + L-Ribulose 5-phosphate (R02439, EC 2.7.1.16). Catalysed by ribulokinase: BEH_25615.
- L-Ribulose 5-phosphate <=> D-Xylulose 5-phosphate (R05850, EC 5.1.3.4). Catalysed by L-ribulose-5-phosphate 4-epimerase: araD (BEH_15450).

## Modules complete in this genome
- Glucuronate degradation, glucuronate => pyruvate + glyceraldehyde-3P (M00061)
- Galacturonate degradation, bacteria, galacturonate => pyruvate + glyceraldehyde-3P (M00631)
